MapMan bin: Protein homeostasis > ubiquitin-proteasome system > ubiquitin-fold protein conjugation > ubiquitin conjugation (ubiquitylation) > ubiquitin-ligase E3 activities
Species: Oryza sativa Kitaake
Database: MapMan bin assignment (PLAZA 5.0)
Identifier: 19.2.2.1.4
Parent bin: Protein homeostasis > ubiquitin-proteasome system > ubiquitin-fold protein conjugation > ubiquitin conjugation (ubiquitylation)
Child terms with annotated genes: Protein homeostasis > ubiquitin-proteasome system > ubiquitin-fold protein conjugation > ubiquitin conjugation (ubiquitylation) > ubiquitin-ligase E3 activities > HECT-type E3 ligase activities (8); Protein homeostasis > ubiquitin-proteasome system > ubiquitin-fold protein conjugation > ubiquitin conjugation (ubiquitylation) > ubiquitin-ligase E3 activities > U-Box E3 ligase activities (43); Protein homeostasis > ubiquitin-proteasome system > ubiquitin-fold protein conjugation > ubiquitin conjugation (ubiquitylation) > ubiquitin-ligase E3 activities > RING-domain E3 ligase activities (195); Protein homeostasis > ubiquitin-proteasome system > ubiquitin-fold protein conjugation > ubiquitin conjugation (ubiquitylation) > ubiquitin-ligase E3 activities > RBR-type E3 ligase activities (26)

Protein homeostasis > ubiquitin-proteasome system > ubiquitin-fold protein conjugation > ubiquitin conjugation (ubiquitylation) > ubiquitin-ligase E3 activities > HECT-type E3 ligase activities (8):
- OsKitaake05g017200
- OsKitaake03g293300
- OsKitaake02g001500
- OsKitaake12g111100
- OsKitaake05g190000
- OsKitaake09g144200
- OsKitaake05g044900
- OsKitaake09g020900

Protein homeostasis > ubiquitin-proteasome system > ubiquitin-fold protein conjugation > ubiquitin conjugation (ubiquitylation) > ubiquitin-ligase E3 activities > U-Box E3 ligase activities (43):
OsKitaake01g383200, OsKitaake01g411000, OsKitaake01g425300, OsKitaake01g436800, OsKitaake01g471800, OsKitaake02g100700, OsKitaake02g173200, OsKitaake02g198600, OsKitaake02g202400, OsKitaake02g293400, OsKitaake02g303000, OsKitaake02g317900, OsKitaake02g322000, OsKitaake02g326700, OsKitaake03g100300, OsKitaake03g105600, OsKitaake03g128600, OsKitaake03g277500, OsKitaake04g085700, OsKitaake04g123600, OsKitaake04g124500, OsKitaake04g178600, OsKitaake04g242400, OsKitaake04g316900, OsKitaake05g003700,
OsKitaake05g205900, OsKitaake06g001000, OsKitaake06g094500, OsKitaake06g094700, OsKitaake06g100500, OsKitaake06g113200, OsKitaake06g157300, OsKitaake08g008100, OsKitaake08g010300, OsKitaake08g152100, OsKitaake08g155400, OsKitaake09g081000, OsKitaake09g085100, OsKitaake10g010500, OsKitaake12g045600, OsKitaake12g094300, OsKitaake12g094400, OsKitaake12g182900

Protein homeostasis > ubiquitin-proteasome system > ubiquitin-fold protein conjugation > ubiquitin conjugation (ubiquitylation) > ubiquitin-ligase E3 activities > RING-domain E3 ligase activities (195):
OsKitaake01g439500, OsKitaake09g077200, OsKitaake03g128100, OsKitaake01g366900, OsKitaake01g079700, OsKitaake04g251400, OsKitaake01g079900, OsKitaake02g210340, OsKitaake11g194700, OsKitaake05g030400, OsKitaake02g324800, OsKitaake01g041800, OsKitaake01g079400, OsKitaake07g252300, OsKitaake04g125100, OsKitaake02g361500, OsKitaake08g080900, OsKitaake03g068700, OsKitaake08g197100, OsKitaake01g387900, OsKitaake02g221800, OsKitaake06g048300, OsKitaake10g148200, OsKitaake01g432000, OsKitaake04g229600,
OsKitaake04g148700, OsKitaake03g172200, OsKitaake05g048100, OsKitaake03g057901, OsKitaake04g157900, OsKitaake06g061400, OsKitaake02g330000, OsKitaake03g207400, OsKitaake09g202200, OsKitaake03g181900, OsKitaake03g283300, OsKitaake04g205100, OsKitaake02g287900, OsKitaake03g059900, OsKitaake05g251900, OsKitaake06g176100, OsKitaake09g170700, OsKitaake07g140300, OsKitaake06g177500, OsKitaake01g014500, OsKitaake06g081400, OsKitaake09g097400, OsKitaake07g039100, OsKitaake02g192800, OsKitaake01g172100,
OsKitaake03g115100, OsKitaake02g210800, OsKitaake04g311000, OsKitaake01g283300, OsKitaake07g125900, OsKitaake04g286300, OsKitaake06g000400, OsKitaake01g079500, OsKitaake02g208100, OsKitaake06g091000, OsKitaake03g222500, OsKitaake10g178800, OsKitaake01g163200, OsKitaake05g254000, OsKitaake04g143000, OsKitaake03g126100, OsKitaake05g193900, OsKitaake02g104900, OsKitaake05g288300, OsKitaake02g216300, OsKitaake02g219500, OsKitaake05g263900, OsKitaake04g235500, OsKitaake03g040300, OsKitaake06g065100,
OsKitaake04g216501, OsKitaake04g033000, OsKitaake02g209800, OsKitaake01g480700, OsKitaake06g236400, OsKitaake05g214200, OsKitaake01g334300, OsKitaake05g152300, OsKitaake09g132500, OsKitaake07g142600, OsKitaake06g284200, OsKitaake01g017300, OsKitaake01g490100, OsKitaake09g080300, OsKitaake02g051800, OsKitaake05g041700, OsKitaake08g091600, OsKitaake07g259400, OsKitaake06g178800, OsKitaake07g260900, OsKitaake05g071300, OsKitaake11g189100, OsKitaake01g441200, OsKitaake05g048800, OsKitaake02g107300,
OsKitaake05g009800, OsKitaake06g266000, OsKitaake02g107250, OsKitaake09g053000, OsKitaake04g243300, OsKitaake08g252600, OsKitaake02g284500, OsKitaake02g210160, OsKitaake02g362900, OsKitaake02g397100, OsKitaake06g016100, OsKitaake02g330500, OsKitaake04g239100, OsKitaake04g148800, OsKitaake05g007800, OsKitaake03g178000, OsKitaake05g084600, OsKitaake03g289400, OsKitaake02g340600, OsKitaake08g170100, OsKitaake06g144300, OsKitaake02g290400, OsKitaake01g272900, OsKitaake05g083400, OsKitaake08g228800,
OsKitaake10g162500, OsKitaake10g138600, OsKitaake06g252000, OsKitaake08g241600, OsKitaake12g112500, OsKitaake01g491800, OsKitaake02g293900, OsKitaake02g386300, OsKitaake01g287700, OsKitaake02g130900, OsKitaake02g108000, OsKitaake01g055800, OsKitaake02g285400, OsKitaake06g018300, OsKitaake02g107700, OsKitaake09g177500, OsKitaake09g161000, OsKitaake11g033400, OsKitaake08g239900, OsKitaake02g216400, OsKitaake02g108050, OsKitaake06g090200, OsKitaake10g195600, OsKitaake03g085500, OsKitaake12g037600,
OsKitaake07g100300, OsKitaake10g202900, OsKitaake01g079600, OsKitaake07g153200, OsKitaake06g176400, OsKitaake01g146000, OsKitaake10g115200, OsKitaake02g216500, OsKitaake12g014100, OsKitaake05g131700, OsKitaake11g010300, OsKitaake05g131900, OsKitaake01g337900, OsKitaake04g285800, OsKitaake05g055900, OsKitaake08g190900, OsKitaake01g387500, OsKitaake06g177300, OsKitaake03g162400, OsKitaake01g095100, OsKitaake08g022900, OsKitaake05g129000, OsKitaake02g107400, OsKitaake08g164400, OsKitaake02g065000,
OsKitaake08g041500, OsKitaake12g099100, OsKitaake01g329600, OsKitaake03g203500, OsKitaake02g210700, OsKitaake06g266303, OsKitaake01g017500, OsKitaake02g263400, OsKitaake04g002100, OsKitaake07g133500, OsKitaake01g139300, OsKitaake03g387700, OsKitaake02g023800, OsKitaake03g040400, OsKitaake09g183100, OsKitaake12g224400, OsKitaake10g050000, OsKitaake02g363000, OsKitaake09g132200, OsKitaake06g210200

Protein homeostasis > ubiquitin-proteasome system > ubiquitin-fold protein conjugation > ubiquitin conjugation (ubiquitylation) > ubiquitin-ligase E3 activities > RBR-type E3 ligase activities (26):
- OsKitaake02g294900
- OsKitaake02g295100
- OsKitaake02g295200
- OsKitaake03g100900
- OsKitaake03g262000
- OsKitaake03g262200
- OsKitaake03g262300
- OsKitaake04g180500
- OsKitaake04g244900
- OsKitaake04g245000
- OsKitaake04g245300
- OsKitaake07g233600
- OsKitaake08g173900
- OsKitaake08g174000
- OsKitaake08g233700
- OsKitaake09g035300
- OsKitaake09g101300
- OsKitaake09g101400
- OsKitaake09g101500
- OsKitaake09g101600
- OsKitaake09g111200
- OsKitaake09g111300
- OsKitaake09g163000
- OsKitaake09g196900
- OsKitaake09g197000
- OsKitaake12g221100
